One subsystem of EMBL GEMs Albimonas pacifica CGMCC 1 11030, a genome-scale metabolic model of Albimonas pacifica CGMCC 1 11030: 91 reactions and 4 genes.
The model file names no subsystems; reactions are grouped by the subsystem or pathway that their identifiers have in BiGG, VMH, KEGG or MetaCyc, so a group may be only a fragment of its pathway.

1. 23cAMP transport via diffusion (extracellular to periplasm)
   2',3'-Cyclic AMP [extracellular space] <-> 2',3'-Cyclic AMP [periplasm]

2. 23cCMP transport via diffusion (extracellular to periplasm)
   2',3'-Cyclic CMP [extracellular space] <-> 2',3'-Cyclic CMP [periplasm]

3. 23cGMP transport via diffusion (extracellular to periplasm)
   2',3'-Cyclic GMP [extracellular space] <-> 2',3'-Cyclic GMP [periplasm]

4. 23cUMP transport via diffusion (extracellular to periplasm)
   2',3'-Cyclic UMP [extracellular space] <-> 2',3'-Cyclic UMP [periplasm]

5. D Glycerate 2 phosphate transport via diffusion extracellular to periplasm
   D-Glycerate 2-phosphate [extracellular space] <-> D-Glycerate 2-phosphate [periplasm]
   Genes: WP_092862520.1

6. 3 hydroxyphenylacetic acid transport via diffusion extracellular to periplasm
   3 Hydroxyphenylacetic acid [extracellular space] <-> 3 Hydroxyphenylacetic acid [periplasm]
   Genes: WP_092862520.1

7. LalaDgluMdap (tripeptide) transport via diffusion (extracellular to periplasm)
   L-alanine-D-glutamate-meso-2,6-diaminoheptanedioate [extracellular space] <-> L-alanine-D-glutamate-meso-2,6-diaminoheptanedioate [periplasm]

8. 3 Phospho D glycerate transport via diffusion extracellular to periplasm
   3-Phospho-D-glycerate [extracellular space] <-> 3-Phospho-D-glycerate [periplasm]
   Genes: WP_092862520.1

9. Cisaconitat transport via diffusion extracellular to periplasm
   Cis-Aconitate [extracellular space] <-> Cis-Aconitate [periplasm]
   Genes: WP_092862520.1

10. Acetate transport via diffusion (extracellular to periplasm)
   Acetate [extracellular space] <-> Acetate [periplasm]
   Genes: WP_092859652.1

11. Agmatine transport via diffusion (extracellular to periplasm)
   Agmatine [extracellular space] <-> Agmatine [periplasm]

12. GlcNAc-anhMurNAc transport via diffusion (extracellular to periplasm)
   N-Acetyl-D-glucosamine(anhydrous)N-Acetylmuramic acid [extracellular space] <-> N-Acetyl-D-glucosamine(anhydrous)N-Acetylmuramic acid [periplasm]

13. Arsenite transport via diffusion (extracellular to periplasm)
   Arsenite [extracellular space] <-> Arsenite [periplasm]

14. L-aspartate transport via diffusion (extracellular to periplasm)
   L-Aspartate [extracellular space] <-> L-Aspartate [periplasm]

15. Butanesulfonate transport via diffusion (extracellular to periplasm)
   Butanesulfonate [extracellular space] <-> Butanesulfonate [periplasm]
   Genes: WP_092859652.1

16. Butyrate transport via diffusion (extracellular to periplasm)
   Butyrate (n-C4:0) [extracellular space] <-> Butyrate (n-C4:0) [periplasm]
   Genes: WP_092859652.1

17. Calcium (Ca+2) transport via diffusion (extracellular to periplasm), EC 3.6.3.8
   Calcium [extracellular space] <-> Calcium [periplasm]
   Genes: WP_092859652.1

18. Cadmium (Cd+2) transport via diffusion (extracellular to periplasm)
   Cadmium [extracellular space] <-> Cadmium [periplasm]
   Genes: WP_092859652.1

19. Cellobiose transport transport via diffusion extracellular to periplasm
   Cellobiose [extracellular space] <-> Cellobiose [periplasm]
   Genes: WP_092862520.1

20. Cellobiose transport via permease
   Cellobiose [periplasm] -> Cellobiose [cytosol]

21. Chloride (Cl-1) transport via diffusion (extracellular to periplasm)
   Chloride [extracellular space] <-> Chloride [periplasm]
   Genes: WP_092859652.1

22. CO2 transport via diffusion (extracellular to periplasm)
   CO2 [extracellular space] <-> CO2 [periplasm]
   Genes: WP_092859652.1

23. Cobalt (Co+2) transport via diffusion (extracellular to periplasm)
   Co2+ [extracellular space] <-> Co2+ [periplasm]
   Genes: WP_092859652.1

24. Copper (Cu+2) transport via diffusion (extracellular to periplasm)
   Cu2+ [extracellular space] <-> Cu2+ [periplasm]
   Genes: WP_092859652.1

25. Copper (Cu+1) transport via diffusion (extracellular to periplasm)
   Cu+ [extracellular space] <-> Cu+ [periplasm]
   Genes: WP_092859652.1

26. Cytidine transport via diffusion (extracellular to periplasm)
   Cytidine [extracellular space] <-> Cytidine [periplasm]

27. D-arabinose transport via diffusion (extracellular to periplasm)
   D Arabinose [extracellular space] <-> D Arabinose [periplasm]
   Genes: WP_092862520.1

28. Decanoate transport via diffusion (extracellular to periplasm)
   Decanoate (n-C10:0) [extracellular space] <-> Decanoate (n-C10:0) [periplasm]

29. Ethanesulfonate transport via diffusion (extracellular to periplasm)
   Ethanesulfonate [extracellular space] <-> Ethanesulfonate [periplasm]
   Genes: WP_092859652.1

30. Ethanol transport via diffusion (extracellular to periplasm)
   Ethanol [extracellular space] <-> Ethanol [periplasm]
   Genes: WP_092859652.1

31. Iron (II) transport via diffusion (extracellular to periplasm)
   Fe2+ [extracellular space] <-> Fe2+ [periplasm]
   Genes: WP_092859652.1

32. Iron (III) transport via diffusion (extracellular to periplasm)
   Fe3+ [extracellular space] <-> Fe3+ [periplasm]
   Genes: WP_092859652.1

33. Formamide transport via diffusion extracellular to periplasm
   Formamide [extracellular space] <-> Formamide [periplasm]
   Genes: WP_092862520.1

34. Formate transport via diffusion (extracellular to periplasm)
   Formate [extracellular space] <-> Formate [periplasm]
   Genes: WP_092859652.1

35. D-fructose transport via diffusion (extracellular to periplasm)
   D-Fructose [extracellular space] <-> D-Fructose [periplasm]

36. Glycero-3-phosphocholine transport via diffusion (extracellular to periplasm)
   Sn-Glycero-3-phosphocholine [extracellular space] <-> Sn-Glycero-3-phosphocholine [periplasm]

37. Glycero-3-phospho-1-inositol transport via diffusion (extracellular to periplasm)
   Sn-Glycero-3-phospho-1-inositol [extracellular space] <-> Sn-Glycero-3-phospho-1-inositol [periplasm]

38. Glycerophosphserine transport via diffusion (extracellular to periplasm)
   Glycerophosphoserine [extracellular space] <-> Glycerophosphoserine [periplasm]

39. Beta D-galactose transport via diffusion (extracellular to periplasm)
   Beta D-Galactose [extracellular space] <-> Beta D-Galactose [periplasm]

40. Glucose transport via diffusion (extracellular to periplasm)
   D-Glucose [extracellular space] <-> D-Glucose [periplasm]

41. D-glucuronat transport via diffusion (extracellular to periplasm)
   D-Glucuronate [extracellular space] <-> D-Glucuronate [periplasm]
   Genes: WP_092859652.1

42. Glycine betaine transport via diffusion (extracellular to periplasm)
   Glycine betaine [extracellular space] <-> Glycine betaine [periplasm]

43. Glycerol-2-phosphate transport via diffusion (extracellular to periplasm)
   Glycerol 2-phosphate [extracellular space] <-> Glycerol 2-phosphate [periplasm]

44. Glycerol transport via diffusion (extracellular to periplasm)
   Glycerol [extracellular space] <-> Glycerol [periplasm]
   Genes: WP_092859652.1

45. Glycine transport via diffusion (extracellular to periplasm)
   Glycine [extracellular space] <-> Glycine [periplasm]

46. Guanosine transport via diffusion (extracellular to periplasm)
   Guanosine [extracellular space] <-> Guanosine [periplasm]

47. H2O transport via diffusion (extracellular to periplasm)
   H2O [extracellular space] <-> H2O [periplasm]
   Genes: WP_092859652.1 or WP_092861002.1 or WP_092865191.1 (can also be spontaneous)

48. Hydrogen transport via diffusion (extracellular to periplasm)
   H2 [extracellular space] <-> H2 [periplasm]
   Genes: WP_092859652.1

49. Mercury (Hg+2) transport via diffusion (extracellular to periplasm)
   Hg2+ [extracellular space] <-> Hg2+ [periplasm]

50. L-histidine transport via diffusion (extracellular to periplasm)
   L-Histidine [extracellular space] <-> L-Histidine [periplasm]

51. Proton transport via diffusion (extracellular to periplasm)
   H+ [extracellular space] <-> H+ [periplasm]
   Genes: WP_092859652.1

52. Hypoxanthine transport via diffusion (extracellular to periplasm)
   Hypoxanthine [extracellular space] <-> Hypoxanthine [periplasm]
   Genes: WP_092859652.1

53. Citrate transport via diffusion extracellular to periplasm
   Isocitrate [extracellular space] <-> Isocitrate [periplasm]
   Genes: WP_092862520.1

54. L-isoleucine transport via diffusion (extracellular to periplasm)
   L-Isoleucine [extracellular space] <-> L-Isoleucine [periplasm]
   Genes: WP_092859652.1

55. Isethionate transport via diffusion (extracellular to periplasm)
   Isethionic acid [extracellular space] <-> Isethionic acid [periplasm]
   Genes: WP_092859652.1

56. Potassium transport via diffusion (extracellular to periplasm)
   Potassium [extracellular space] <-> Potassium [periplasm]
   Genes: WP_092859652.1

57. L-leucine transport via diffusion (extracellular to periplasm)
   L-Leucine [extracellular space] <-> L-Leucine [periplasm]
   Genes: WP_092859652.1

58. L-lysine transport via diffusion (extracellular to periplasm)
   L-Lysine [extracellular space] <-> L-Lysine [periplasm]
   Genes: WP_092859652.1

59. Melibiose transport via diffusion (extracellular to periplasm)
   Melibiose [extracellular space] <-> Melibiose [periplasm]

60. Methanol transport via diffusion (extracellular to periplasm)
   Methanol [extracellular space] <-> Methanol [periplasm]
   Genes: WP_092859652.1

61. L-methionine transport via diffusion (extracellular to periplasm)
   L-Methionine [extracellular space] <-> L-Methionine [periplasm]

62. Magnesium (Mg+2) transport via diffusion (extracellular to periplasm)
   Magnesium [extracellular space] <-> Magnesium [periplasm]
   Genes: WP_092859652.1

63. Manganese (Mn+2) transport via diffusion (extracellular to periplasm)
   Mn2+ [extracellular space] <-> Mn2+ [periplasm]
   Genes: WP_092859652.1

64. Molybdate transport via diffusion (extracellular to periplasm)
   Molybdate [extracellular space] <-> Molybdate [periplasm]
   Genes: WP_092859652.1

65. Methanesulfonate transport via diffusion (extracellular to periplasm)
   Methanesulfonate [extracellular space] <-> Methanesulfonate [periplasm]
   Genes: WP_092859652.1

66. Sodium transport via diffusion (extracellular to periplasm)
   Sodium [extracellular space] <-> Sodium [periplasm]
   Genes: WP_092859652.1

67. Ammonia transport via diffusion (extracellular to periplasm)
   Ammonium [extracellular space] <-> Ammonium [periplasm]
   Genes: WP_092859652.1 (can also be spontaneous)

68. Nickel transport via diffusion (extracellular to periplasm)
   Nickel [extracellular space] <-> Nickel [periplasm]
   Genes: WP_092859652.1

69. Nitrite transport via diffusion (extracellular to periplasm)
   Nitrite [extracellular space] <-> Nitrite [periplasm]
   Genes: WP_092859652.1

70. Nitrate transport via diffusion (extracellular to periplasm)
   Nitrate [extracellular space] <-> Nitrate [periplasm]
   Genes: WP_092859652.1

71. Oxaloacetate transport via diffusion extracellular to periplasm, EC 5.3.2.2
   Oxaloacetate [extracellular space] <-> Oxaloacetate [periplasm]
   Genes: WP_092862520.1

72. Octanoate transport via diffusion (extracellular to periplasm)
   Octanoate (n-C8:0) [extracellular space] <-> Octanoate (n-C8:0) [periplasm]

73. Ornithine transport via diffusion (extracellular to periplasm)
   Ornithine [extracellular space] <-> Ornithine [periplasm]

74. Phosphate transport via diffusion (extracellular to periplasm)
   Phosphate [extracellular space] <-> Phosphate [periplasm]
   Genes: WP_092859652.1

75. Propionate transport via diffusion
   Propionate (n-C3:0) [extracellular space] <-> Propionate (n-C3:0) [periplasm]
   Genes: WP_092859652.1

76. 3-phenylpropionate transport via diffusion (extracellular to periplasm)
   Phenylpropanoate [extracellular space] <-> Phenylpropanoate [periplasm]

77. L-Prolinylglycine transport via diffusion (extracellular to periplasm)
   L-Prolinylglycine [extracellular space] <-> L-Prolinylglycine [periplasm]

78. L-proline transport via diffusion (extracellular to periplasm)
   L-Proline [extracellular space] <-> L-Proline [periplasm]

79. Pyruvate transport via diffusion (extracellular to periplasm)
   Pyruvate [extracellular space] <-> Pyruvate [periplasm]
   Genes: WP_092859652.1

80. Raffinose transport transport via diffusion extracellular to periplasm
   Raffinose [extracellular space] <-> Raffinose [periplasm]
   Genes: WP_092862520.1

81. Ribose transport via diffusion (extracellular to periplasm)
   D-Ribose [extracellular space] <-> D-Ribose [periplasm]

82. Sulfite transport via diffusion (extracellular to periplasm)
   Sulfite [extracellular space] <-> Sulfite [periplasm]
   Genes: WP_092859652.1

83. Sulfate transport via diffusion (extracellular to periplasm)
   Sulfate [extracellular space] <-> Sulfate [periplasm]
   Genes: WP_092859652.1

84. Spermidine transport via diffusion (extracellular to periplasm)
   Spermidine [extracellular space] <-> Spermidine [periplasm]

85. Sulfoaceate transport via diffusion (extracellular to periplasm)
   Sulfoacetate [extracellular space] <-> Sulfoacetate [periplasm]
   Genes: WP_092859652.1

86. D Tagatose transport via diffusion extracellular to periplasm
   D-Tagatose [extracellular space] <-> D-Tagatose [periplasm]
   Genes: WP_092862520.1

87. Taurine transport via diffusion (extracellular to periplasm)
   Taurine [extracellular space] <-> Taurine [periplasm]
   Genes: WP_092859652.1

88. Tetrathionate transport via diffusion extracellular to periplasm
   Tetrathionate [extracellular space] <-> Tetrathionate [periplasm]
   Genes: WP_092862520.1

89. Thiosulfate transport via diffusion (extracellular to periplasm)
   Thiosulfate [extracellular space] <-> Thiosulfate [periplasm]
   Genes: WP_092859652.1

90. L-valine transport via diffusion (extracellular to periplasm)
   L-Valine [extracellular space] <-> L-Valine [periplasm]
   Genes: WP_092859652.1

91. Zinc (Zn+2) transport via diffusion (extracellular to periplasm)
   Zinc [extracellular space] <-> Zinc [periplasm]
   Genes: WP_092859652.1

Genes: WP_092862520.1, WP_092859652.1, WP_092861002.1, WP_092865191.1

Subsystem: Transport, Outer Membrane Porin